Longevity regulating pathway - multiple species - Ursus maritimus (polar bear)
KEGG pathway umr04213
Organism: Ursus maritimus (polar bear) (Eukaryotes > Animals > Mammals > Carnivora)
The steps and any description are KEGG's general ones. This genome's genes are matched to them by orthology.
Class: Organismal Systems > Aging

Aging is a complex process of accumulation of molecular, cellular, and organ damage, leading to loss of function and increased vulnerability to disease and death. Despite the complexity of aging, recent work has shown that dietary restriction (DR) and genetic down-regulation of nutrient-sensing pathways, namely IIS (insulin/insulin-like growth factor signalling) and TOR (target-of- rapamycin) can substantially increase healthy life span of laboratory model organisms. These nutrient signaling pathways are conserved in various organisms. In worms, flies, and mammals, DR reduces signalling through IIS/TOR pathways, deactivating the PI3K/Akt/TOR intracellular signalling cascade and consequently activating the antiaging FOXO family transcription factor(s). In yeast, the effects of DR on life- span extension are associated with reduced activities of the TOR/Sch9 and Ras/PKA pathways and require the serine-threonine kinase Rim15 and transcription factors Gis1 and Msn2/4. These transcription factors (FOXO, DAF-16, Gis1, and Msn2/4) transactivate genes involved in resistance to oxidative stress, energy metabolism, DNA damage repair, glucose metabolism, autophagy and protection of proteins by chaperones.

Interactions and regulation (reference wiring, genes placed by orthology):
  INS activates INSR.
  INSR activates IRS1 group (IRS1, IRS2, IRS4, 103670034 [IRS3]).
  IRS1 group activates PIK3CD group (PIK3CD, PIK3CA, PIK3CB, PIK3R1, PIK3R3, PIK3R2).
  PIK3CD group activates Phosphatidylinositol-3,4,5-trisphosphate.
  Phosphatidylinositol-3,4,5-trisphosphate activates AKT2/AKT3/AKT1.
  AKT2/AKT3/AKT1 activates ADCY1 group (ADCY1, ADCY2, ADCY3, ADCY4, ADCY5, ADCY6, ADCY7, ADCY8, ADCY9).
  AKT2/AKT3/AKT1 inhibits FOXO1/FOXO3 by phosphorylation.
  AKT2/AKT3/AKT1 activates MTOR/RPTOR/AKT1S1 by phosphorylation.
  AKT2/AKT3/AKT1 indirectly activates PRKAA1 group (PRKAA1, PRKAA2, PRKAB1, PRKAB2, PRKAG2, PRKAG3, PRKAG1).
  ADCY1 group activates 3',5'-Cyclic AMP.
  3',5'-Cyclic AMP activates PRKACB/PRKACA.
  PRKACB/PRKACA inhibits FOXO1/FOXO3 by phosphorylation.
  FOXO1/FOXO3 induces expression of SOD2, CAT and ATG5.
  PRKAA1 group inhibits MTOR/RPTOR/AKT1S1.
  MTOR/RPTOR/AKT1S1 activates RPS6KB1/RPS6KB2 by phosphorylation.
  IGF1 activates IGF1R.
  IGF1R activates HRAS group (HRAS, KRAS, NRAS, 103669173 [HRAS]).
  HRAS group activates PIK3CD group.
  INS/IGF1 activates IGF1R.
  IGF1R activates IRS1 and PIK3CD group.
  IRS1 activates PIK3CD group.
  AKT2/AKT3/AKT1 inhibits FOXO3 by phosphorylation.
  AKT2/AKT3/AKT1 activates MTOR/RPTOR by phosphorylation.
  FOXO3 induces expression of SOD2/SOD1 and HSPA6 group (HSPA6, HSPA8, CRYAB, 103682293 [HSPA1_6_8], 103682294 [HSPA1_6_8], 103682295 [HSPA1_6_8], 121106055 [HSPA1_6_8]).
  MTOR/RPTOR activates RPS6KB1/RPS6KB2 by phosphorylation.
  MTOR/RPTOR inhibits EIF4EBP2.
  EIF4EBP2 induces expression of SOD2/SOD1 and HSPA6 group.
  SIRT1 activates FOXO1/FOXO3.
  PRKAA1 group inhibits MTOR/RPTOR.
  HDAC1/HDAC2 indirectly inhibits SIRT1.
  INSR activates IRS1 and PIK3CD/PIK3CA/PIK3CB.
  IRS1 activates PIK3CD/PIK3CA/PIK3CB.
  PIK3CD/PIK3CA/PIK3CB activates Phosphatidylinositol-3,4,5-trisphosphate.
  RPS6KB1/RPS6KB2 inhibits FOXA2.
  FOXA2 induces expression of SOD2 and CAT.
  FOXO3 induces expression of SOD2 and CAT.
  SIRT1 activates FOXO3.

Genes:
  AKT1S1 (103657265): proline-rich AKT1 substrate 1 isoform X1 [K16184]
  HSPA6 (103658293): LOW QUALITY PROTEIN: heat shock 70 kDa protein 6 [K03283]
  CAT (103659323): catalase [K03781; EC 1.11.1.6]
  IGF1R (103660044): insulin-like growth factor 1 receptor [K05087; EC 2.7.10.1]
  SOD2 (103660837): superoxide dismutase [Mn], mitochondrial isoform X1 [K04564; EC 1.15.1.1]
  PRKAG2 (103660987): 5'-AMP-activated protein kinase subunit gamma-2 isoform X1 [K07200]
  AKT2 (103661038): RAC-beta serine/threonine-protein kinase isoform X1 [K04456; EC 2.7.11.1]
  ADCY8 (103661704): adenylate cyclase type 8 [K08048; EC 4.6.1.1]
  HSPA8 (103662283): heat shock cognate 71 kDa protein [K03283]
  CRYAB (103662396): alpha-crystallin B chain [K09542]
  IRS1 (103662712): insulin receptor substrate 1 [K16172]
  PRKAG3 (103662753): 5'-AMP-activated protein kinase subunit gamma-3 [K07200]
  PRKACB (103662972): cAMP-dependent protein kinase catalytic subunit beta isoform X1 [K04345; EC 2.7.11.11]
  PIK3R1 (103663617): phosphatidylinositol 3-kinase regulatory subunit alpha isoform X3 [K02649]
  PRKAA1 (103664677): 5'-AMP-activated protein kinase catalytic subunit alpha-1 isoform X1 [K07198; EC 2.7.11.31]
  KRAS (103665244): GTPase KRas isoform X1 [K07827]
  RPTOR (103665983): regulatory-associated protein of mTOR [K07204]
  HDAC1 (103666443): histone deacetylase 1 [K06067; EC 3.5.1.98]
  MTOR (103666660): serine/threonine-protein kinase mTOR [K07203; EC 2.7.11.1]
  AKT3 (103666688): RAC-gamma serine/threonine-protein kinase isoform X1 [K04456; EC 2.7.11.1]
  PIK3CD (103666874): phosphatidylinositol 4,5-bisphosphate 3-kinase catalytic subunit delta isoform [K00922; EC 2.7.1.153]
  RPS6KB1 (103667329): ribosomal protein S6 kinase beta-1 isoform X1 [K04688; EC 2.7.11.1]
  SIRT1 (103667762): NAD-dependent protein deacetylase sirtuin-1 isoform X2 [K11411; EC 2.3.1.286]
  EIF4EBP2 (103668013): eukaryotic translation initiation factor 4E-binding protein 2 [K18644]
  ADCY9 (103668547): adenylate cyclase type 9 [K08049; EC 4.6.1.1]
  103669173: LOW QUALITY PROTEIN: GTPase HRas-like [K02833]
  NRAS (103669422): GTPase NRas [K07828]
  103670034: insulin receptor substrate 3 [K17445]
  PRKAA2 (103670673): 5'-AMP-activated protein kinase catalytic subunit alpha-2 isoform X1 [K07198; EC 2.7.11.31]
  PIK3R3 (103670766): phosphatidylinositol 3-kinase regulatory subunit gamma [K02649]
  HRAS (103671035): GTPase HRas isoform X3 [K02833]
  ADCY3 (103671685): adenylate cyclase type 3 [K08043; EC 4.6.1.1]
  SOD1 (103673102): superoxide dismutase [Cu-Zn] [K04565; EC 1.15.1.1]
  ADCY7 (103673916): adenylate cyclase type 7 isoform X1 [K08047; EC 4.6.1.1]
  ADCY1 (103674675): adenylate cyclase type 1 [K08041; EC 4.6.1.1]
  PIK3R2 (103675162): phosphatidylinositol 3-kinase regulatory subunit beta [K02649]
  PRKAG1 (103675453): 5'-AMP-activated protein kinase subunit gamma-1 isoform X1 [K07200]
  ADCY6 (103675618): adenylate cyclase type 6 [K08046; EC 4.6.1.1]
  FOXO3 (103675835): forkhead box protein O3 [K09408]
  ATG5 (103675849): autophagy protein 5 isoform X2 [K08339]
  PIK3CA (103676125): phosphatidylinositol 4,5-bisphosphate 3-kinase catalytic subunit alpha isoform [K00922; EC 2.7.1.153]
  INSR (103676308): insulin receptor [K04527; EC 2.7.10.1]
  IGF1 (103676495): insulin-like growth factor I isoform X1 [K05459]
  AKT1 (103676878): RAC-alpha serine/threonine-protein kinase [K04456; EC 2.7.11.1]
  HDAC2 (103676974): histone deacetylase 2 [K06067; EC 3.5.1.98]
  FOXO1 (103677704): forkhead box protein O1 [K07201]
  FOXA2 (103677875): hepatocyte nuclear factor 3-beta [K08035]
  CLPB (103678022): caseinolytic peptidase B protein homolog isoform X2 [K03695]
  PRKAB1 (103678332): 5'-AMP-activated protein kinase subunit beta-1 isoform X2 [K07199]
  PRKAB2 (103678391): 5'-AMP-activated protein kinase subunit beta-2 isoform X2 [K07199]
  PIK3CB (103678592): phosphatidylinositol 4,5-bisphosphate 3-kinase catalytic subunit beta isoform isoform X1 [K00922; EC 2.7.1.153]
  ADCY5 (103678826): adenylate cyclase type 5 [K08045; EC 4.6.1.1]
  ADCY2 (103679250): adenylate cyclase type 2 [K08042; EC 4.6.1.1]
  ADCY4 (103679331): adenylate cyclase type 4 isoform X2 [K08044; EC 4.6.1.1]
  RPS6KB2 (103679516): ribosomal protein S6 kinase beta-2 isoform X1 [K04688; EC 2.7.11.1]
  IRS4 (103679770): insulin receptor substrate 4 [K17446]
  PRKACA (103682183): cAMP-dependent protein kinase catalytic subunit alpha [K04345; EC 2.7.11.11]
  103682293: LOW QUALITY PROTEIN: heat shock 70 kDa protein 1 [K03283]
  103682294: LOW QUALITY PROTEIN: heat shock 70 kDa protein 1-like [K03283]
  103682295: heat shock 70 kDa protein 1-like [K03283]
  INS (121099769): insulin [K04526]
  IRS2 (121101279): insulin receptor substrate 2 [K07187]
  121106055: heat shock 70 kDa protein 1 isoform X1 [K03283]

Compounds on the reference map, across all species:
3',5'-Cyclic AMP; Phosphatidylinositol-3,4,5-trisphosphate

Related pathways:
  FoxO signaling pathway; mTOR signaling pathway; PI3K-Akt signaling pathway; AMPK signaling pathway; Longevity regulating pathway; Insulin signaling pathway
